Ubiquinone and other terpenoid-quinone biosynthesis - Corvus cornix (hooded crow)
KEGG pathway ccw00130
Organism: Corvus cornix (hooded crow) (Eukaryotes > Animals > Birds > Passeriformes)
The steps and any description are KEGG's general ones. This genome's genes are matched to them by orthology.
Class: Metabolism > Metabolism of cofactors and vitamins

## Ubiquinone biosynthesis, eukaryotes, 4-hydroxybenzoate + polyprenyl-PP => ubiquinone (module M00128, complete in this genome)
1. 4-Hydroxybenzoate + all-trans-Polyprenyl diphosphate => 4-Hydroxy-3-polyprenylbenzoate. all-trans-Polyprenyl diphosphate + 4-Hydroxybenzoate <=> 4-Hydroxy-3-polyprenylbenzoate + Diphosphate (R05000, EC 2.5.1.39). Catalysed by 4-hydroxybenzoate polyprenyltransferase: COQ2 (104697335).
2. 4-Hydroxy-3-polyprenylbenzoate => 3,4-Dihydroxy-5-polyprenylbenzoate. 4-Hydroxy-3-polyprenylbenzoate + 2 Reduced [2Fe-2S] ferredoxin + Oxygen + 2 H+ <=> 3,4-Dihydroxy-5-polyprenylbenzoate + 2 Oxidized [2Fe-2S] ferredoxin + H2O (R08770, EC 1.14.15.45). Catalysed by 4-hydroxy-3-polyprenylbenzoate 5-hydroxylase / 2-methoxy-6-polyprenylphenol 4-hydroxylase: COQ6 (104685036).
3. 3,4-Dihydroxy-5-polyprenylbenzoate => 3-Methoxy-4-hydroxy-5-polyprenylbenzoate. 3,4-Dihydroxy-5-polyprenylbenzoate + S-Adenosyl-L-methionine <=> 3-Methoxy-4-hydroxy-5-polyprenylbenzoate + S-Adenosyl-L-homocysteine (R08771, EC 2.1.1.114). Catalysed by polyprenyldihydroxybenzoate methyltransferase / 3-demethylubiquinol 3-O-methyltransferase: COQ3 (104691951).
4. 3-Methoxy-4-hydroxy-5-polyprenylbenzoate => 2-Polyprenyl-6-methoxyphenol. 3-Methoxy-4-hydroxy-5-polyprenylbenzoate <=> 2-Polyprenyl-6-methoxyphenol + CO2 (R08772, EC 4.1.1.130). Catalysed by 4-hydroxy-3-methoxy-5-polyprenylbenzoate decarboxylase: COQ4 (104688268).
5. 2-Polyprenyl-6-methoxyphenol => 2-Methoxy-6-all-trans-polyprenyl-1,4-benzoquinol. 2-Polyprenyl-6-methoxyphenol + 2 Reduced [2Fe-2S] ferredoxin + Oxygen + 2 H+ <=> 2-Methoxy-6-all-trans-polyprenyl-1,4-benzoquinol + 2 Oxidized [2Fe-2S] ferredoxin + H2O (R13426, EC 1.14.15.46). Catalysed by 4-hydroxy-3-polyprenylbenzoate 5-hydroxylase / 2-methoxy-6-polyprenylphenol 4-hydroxylase: COQ6.
6. 2-Methoxy-6-all-trans-polyprenyl-1,4-benzoquinol => 5-Methoxy-2-methyl-3-(all-trans-polyprenyl)benzene-1,4-diol. S-Adenosyl-L-methionine + 2-Methoxy-6-all-trans-polyprenyl-1,4-benzoquinol <=> S-Adenosyl-L-homocysteine + 5-Methoxy-2-methyl-3-(all-trans-polyprenyl)benzene-1,4-diol (R09737, EC 2.1.1.201). Catalysed by 2-methoxy-6-polyprenyl-1,4-benzoquinol methylase: COQ5 (104688756).
7. 5-Methoxy-2-methyl-3-(all-trans-polyprenyl)benzene-1,4-diol <=> 2-Polyprenyl-3-methyl-6-methoxy-1,4-benzoquinone. Reaction R13456. No gene is listed for this step.
8. 2-Polyprenyl-3-methyl-6-methoxy-1,4-benzoquinone => 2-Polyprenyl-3-methyl-5-hydroxy-6-methoxy-1,4-benzoquinone. 2-Polyprenyl-3-methyl-6-methoxy-1,4-benzoquinone + NADH + Oxygen <=> 2-Polyprenyl-3-methyl-5-hydroxy-6-methoxy-1,4-benzoquinone + NAD+ + H2O (R13408, EC 1.14.13.253). Catalysed by 3-demethoxyubiquinone 3-hydroxylase (NADH): COQ7 (104685067).
9. 2-Polyprenyl-3-methyl-5-hydroxy-6-methoxy-1,4-benzoquinone <=> Ubiquinone. 2-Polyprenyl-3-methyl-5-hydroxy-6-methoxy-1,4-benzoquinone + S-Adenosyl-L-methionine <=> Ubiquinone + S-Adenosyl-L-homocysteine (R08781, EC 2.1.1.64). Catalysed by polyprenyldihydroxybenzoate methyltransferase / 3-demethylubiquinol 3-O-methyltransferase: COQ3.

## Further reactions
- 5-Methoxy-2-methyl-3-(all-trans-polyprenyl)benzene-1,4-diol => 3-Demethylubiquinol. 5-Methoxy-2-methyl-3-(all-trans-polyprenyl)benzene-1,4-diol + Reduced acceptor + Oxygen <=> 3-Demethylubiquinol + Acceptor + H2O (R12067, EC 1.14.99.60). Catalysed by 3-demethoxyubiquinol 3-hydroxylase: COQ7.
- Phylloquinol => Vitamin K1 epoxide. Gla protein + Vitamin K1 epoxide + H2O <=> Gla protein precursor + Phylloquinol + CO2 + Oxygen (R05144, EC 4.1.1.90). Catalysed by vitamin K-dependent gamma-carboxylase: GGCX (104683151).
- Vitamin K1 epoxide => Phylloquinone. Phylloquinone + Oxidized dithiothreitol + H2O <=> Vitamin K1 epoxide + Dithiothreitol (R03511, EC 1.17.4.4). Catalysed by vitamin-K-epoxide reductase (warfarin-sensitive): VKORC1L1 (104691083).
- Links 2-Polyprenyl-3-methyl-6-methoxy-1,4-benzoquinone and 2-Polyprenyl-3-methyl-5-hydroxy-6-methoxy-1,4-benzoquinone. 2-Polyprenyl-3-methyl-6-methoxy-1,4-benzoquinone + Reduced acceptor + Oxygen <=> 2-Polyprenyl-3-methyl-5-hydroxy-6-methoxy-1,4-benzoquinone + Acceptor + H2O (R08775, EC 1.14.13.-). Catalysed by 3-demethoxyubiquinol 3-hydroxylase: COQ7.
- Menaquinol => 2,3-Epoxymenaquinone. 2,3-Epoxymenaquinone + Gla protein + H2O <=> Menaquinol + Gla protein precursor + CO2 + Oxygen (R09991, EC 4.1.1.90). Catalysed by vitamin K-dependent gamma-carboxylase: GGCX.
- 2,3-Epoxymenaquinone => Menaquinone. 2,3-Epoxymenaquinone + Dithiothreitol <=> Menaquinone + Oxidized dithiothreitol + H2O (R09992, EC 1.17.4.4). Catalysed by vitamin-K-epoxide reductase (warfarin-sensitive): VKORC1L1.
- L-Tyrosine => 3-(4-Hydroxyphenyl)pyruvate. L-Tyrosine + 2-Oxoglutarate <=> 3-(4-Hydroxyphenyl)pyruvate + L-Glutamate (R00734, EC 2.6.1.5). Catalysed by tyrosine aminotransferase: TAT (104691865).
- 3-(4-Hydroxyphenyl)pyruvate => Homogentisate. 3-(4-Hydroxyphenyl)pyruvate + Oxygen <=> Homogentisate + CO2 (R02521, EC 1.13.11.27). Catalysed by 4-hydroxyphenylpyruvate dioxygenase: HPD (104688693).
- 2-Hexaprenyl-3-methyl-5-hydroxy-6-methoxy-1,4-benzoquinone => Ubiquinone. 2-Hexaprenyl-3-methyl-5-hydroxy-6-methoxy-1,4-benzoquinone + S-Adenosyl-L-methionine <=> Ubiquinone-6 + S-Adenosyl-L-homocysteine (R02175, EC 2.1.1.64). Catalysed by polyprenyldihydroxybenzoate methyltransferase / 3-demethylubiquinol 3-O-methyltransferase: COQ3.
- S-Adenosyl-L-methionine + 3-Demethylubiquinone-9 <=> S-Adenosyl-L-homocysteine + Ubiquinone-9 (R07235, EC 2.1.1.64). Catalysed by polyprenyldihydroxybenzoate methyltransferase / 3-demethylubiquinol 3-O-methyltransferase: COQ3.
- 2-Polyprenyl-6-methoxyphenol + Oxygen <=> 2-Polyprenyl-6-methoxy-1,4-benzoquinone + H2O (R08773, EC 1.14.13.-). Catalysed by 4-hydroxy-3-polyprenylbenzoate 5-hydroxylase / 2-methoxy-6-polyprenylphenol 4-hydroxylase: COQ6.
- 2-Polyprenyl-6-methoxy-1,4-benzoquinone + S-Adenosyl-L-methionine <=> 2-Polyprenyl-3-methyl-6-methoxy-1,4-benzoquinone + S-Adenosyl-L-homocysteine (R08774). Catalysed by 2-methoxy-6-polyprenyl-1,4-benzoquinol methylase: COQ5.

## Modules complete in this genome
- Ubiquinone biosynthesis, eukaryotes, 4-hydroxybenzoate + polyprenyl-PP => ubiquinone (M00128)
